# PGSC0003DMG400010079 targets

Organism: Solanum tuberosum
Source: PlantRegMap
Method: promoter motif matches that lie in conserved elements or pass the FunTFBS conservation filter

Targets with a functional binding site (FunTFBS) (25):
PGSC0003DMG400000174, PGSC0003DMG400003293, PGSC0003DMG400005672, PGSC0003DMG400006171, PGSC0003DMG400007070, PGSC0003DMG400010792, PGSC0003DMG400010892, PGSC0003DMG400011837, PGSC0003DMG400013633, PGSC0003DMG400014711, PGSC0003DMG400015397, PGSC0003DMG400015647, PGSC0003DMG400017824, PGSC0003DMG400021874, PGSC0003DMG400023434, PGSC0003DMG400023515, PGSC0003DMG400023592, PGSC0003DMG400026357, PGSC0003DMG400028602, PGSC0003DMG400031043, PGSC0003DMG400031371, PGSC0003DMG400042990, PGSC0003DMG401014197, PGSC0003DMG401028780, PGSC0003DMG402023533

Targets with a motif in a conserved element (97):
PGSC0003DMG400004744, PGSC0003DMG400013516, PGSC0003DMG400005161, PGSC0003DMG400010439, PGSC0003DMG400020365, PGSC0003DMG400012975, PGSC0003DMG400024358, PGSC0003DMG400011181, PGSC0003DMG400029899, PGSC0003DMG400028113, PGSC0003DMG400009040, PGSC0003DMG400042356, PGSC0003DMG400011680, PGSC0003DMG400009560, PGSC0003DMG400029146, PGSC0003DMG400014694, PGSC0003DMG400030372, PGSC0003DMG400024461, PGSC0003DMG400023523, PGSC0003DMG400006961, PGSC0003DMG400000314, PGSC0003DMG400036350, PGSC0003DMG400024634, PGSC0003DMG400013949, PGSC0003DMG400013288,
PGSC0003DMG400013545, PGSC0003DMG400025256, PGSC0003DMG400002190, PGSC0003DMG400019646, PGSC0003DMG400003746, PGSC0003DMG400011241, PGSC0003DMG400014907, PGSC0003DMG400032502, PGSC0003DMG400028600, PGSC0003DMG400021911, PGSC0003DMG400045435, PGSC0003DMG400010741, PGSC0003DMG401006827, PGSC0003DMG402006756, PGSC0003DMG400047089, PGSC0003DMG400019873, PGSC0003DMG400024837, PGSC0003DMG400022894, PGSC0003DMG400014801, PGSC0003DMG400002821, PGSC0003DMG400015548, PGSC0003DMG400018259, PGSC0003DMG400013114, PGSC0003DMG400025885, PGSC0003DMG401025510,
PGSC0003DMG402025510, PGSC0003DMG400016488, PGSC0003DMG400009158, PGSC0003DMG400010059, PGSC0003DMG400036565, PGSC0003DMG400031063, PGSC0003DMG400031813, PGSC0003DMG400015798, PGSC0003DMG400026023, PGSC0003DMG400011332, PGSC0003DMG400006431, PGSC0003DMG402014619, PGSC0003DMG400018312, PGSC0003DMG400001703, PGSC0003DMG400017744, PGSC0003DMG400036751, PGSC0003DMG400040310, PGSC0003DMG401010796, PGSC0003DMG400033584, PGSC0003DMG400007517, PGSC0003DMG400006089, PGSC0003DMG400021372, PGSC0003DMG400022523, PGSC0003DMG401018143, PGSC0003DMG400001747,
PGSC0003DMG400009701, PGSC0003DMG400026174, PGSC0003DMG400020685, PGSC0003DMG400026004, GRX1, PGSC0003DMG400007817, PGSC0003DMG400015302, PGSC0003DMG400003422, PGSC0003DMG400018686, PGSC0003DMG400028605, PGSC0003DMG400030968, PGSC0003DMG400024615, PGSC0003DMG401015451, PGSC0003DMG400020937, PGSC0003DMG400020491, PGSC0003DMG400008308, PGSC0003DMG400006168, PGSC0003DMG403013782, PGSC0003DMG400008587, PGSC0003DMG400029335, PGSC0003DMG400027962, PGSC0003DMG400007220
